Nucleotide excision repair - Campylobacter corcagiensis
KEGG pathway ccor03420
Organism: Campylobacter corcagiensis (Prokaryotes > Bacteria > Campylobacterota > Campylobacter)
Genes are placed on KEGG's reference pathway by orthology. The organism may not use every step.
Class: Genetic Information Processing > Replication and repair

## Genes
mfd (CCORG_1142): transcription-repair coupling factor [K03723; EC 5.6.2.4]
uvrA (CCORG_1424): UvrABC nucleotide excision repair complex, subunit UvrA [K03701]
uvrB (CCORG_1324): UvrABC nucleotide excision repair complex, subunit UvrB [K03702]
uvrC (CCORG_0491): UvrABC nucleotide excision repair complex, subunit UvrC [K03703]
rep (CCORG_0868): ATP-dependent DNA helicase [K03657; EC 5.6.2.4]
CCORG_1158: UvrD/REP family helicase [K03657; EC 5.6.2.4]
ligA (CCORG_1036): DNA ligase, NAD-dependent [K01972; EC 6.5.1.2]
